Amino acids and related molecules in Pelagibacterium halotolerans B2
Subsystem of EMBL GEMs Pelagibacterium halotolerans B2, a genome-scale metabolic model of Pelagibacterium halotolerans B2. It holds 11 reactions and 8 genes.
The model file names no subsystems; reactions are grouped by the subsystem or pathway that their identifiers have in BiGG, VMH, KEGG or MetaCyc, so a group may be only a fragment of its pathway.

1. Arginase, EC 3.5.3.1
   L-Arginine + H2O → Urea + L Ornithine  (cytosol)
   Genes: WP_014130623.1

2. Ornithine carbamoyltransferase, EC 2.1.3.3
   Carbamoyl phosphate + L Ornithine ⇌ L-Citrulline + H+ + Phosphate  (cytosol)
   Genes: WP_014129516.1

3. Ornithine transaminase, EC 2.6.1.13
   2-Oxoglutarate + L Ornithine → L-Glutamate + L-Glutamate 5-semialdehyde  (cytosol)
   Genes: WP_014130622.1

4. Histidinol phosphate transaminase, EC 2.6.1.9
   L-Glutamate + 3-(Imidazol-4-yl)-2-oxopropyl phosphate → 2-Oxoglutarate + H+ + L-Histidinol phosphate  (cytosol)
   Genes: WP_014132095.1

5. Dihydroxy acid dehydratase  2 3 dihydroxy 3 methylpentanoate
   (R)-2,3-Dihydroxy-3-methylpentanoate → H2O + R 2 Oxo 3 methylpentanoate  (cytosol)
   Genes: WP_014129414.1

6. Isoleucine dehydrogenase, EC 1.4.1.20, 1.4.1.9
   H2O + L-Isoleucine + Nicotinamide adenine dinucleotide ⇌ H+ + Nicotinamide adenine dinucleotide - reduced + Ammonium + R 2 Oxo 3 methylpentanoate  (cytosol)

7. Gamma glutamyltransferase, EC 3.4.19, 3.4.19.13
   Reduced glutathione + H2O ⇌ Cys-Gly + L-Glutamate  (extracellular space)
   Genes: WP_014132887.1

8. Imidazoleglycerol phosphate dehydratase, EC 4.2.1.19
   D-erythro-1-(Imidazol-4-yl)glycerol 3-phosphate + H+ → H2O + 3-(Imidazol-4-yl)-2-oxopropyl phosphate  (cytosol)
   Genes: WP_014132477.1

9. 5 deoxyribos 5 ylhomocysteinase, EC 4.4.1.21
   H2O + S-Ribosyl-L-homocysteine → L-Homocysteine + D-Ribose  (cytosol)

10. L methionine S oxide reductase  trdrd, EC 1.8.4.13, 1.8.4.14
   Reduced thioredoxin + L Methionine S oxide → H2O + L-Methionine + Oxidized thioredoxin  (cytosol)
   Genes: WP_014131077.1

11. L methionine S oxide reductase  H2O2
   Hydrogen peroxide + L-Methionine → H2O + L Methionine S oxide  (cytosol)
   Genes: WP_014131077.1